Ascorbate and aldarate metabolism - Actinotignum timonense
KEGG pathway atim00053
Organism: Actinotignum timonense (Prokaryotes > Bacteria > Actinomycetota > Actinotignum)
Derived from the reference map by orthology, which does not show that the pathway is active here.
Class: Metabolism > Carbohydrate metabolism

[Ascorbate degradation, ascorbate => D-xylulose-5P (module M00550, partly present)]
(1) Ascorbate => L-Ascorbate 6-phosphate. Reaction R07671. No gene is listed for this step.
(2) L-Ascorbate 6-phosphate => 3-Dehydro-L-gulonate 6-phosphate. Reaction R07677. No gene is listed for this step.
(3) 3-Dehydro-L-gulonate 6-phosphate => L-Xylulose 5-phosphate. 3-Dehydro-L-gulonate 6-phosphate + H+ <=> L-Xylulose 5-phosphate + CO2 (R07125, EC 4.1.1.85). Catalysed by 3-dehydro-L-gulonate-6-phosphate decarboxylase: CYJ17_0002875.
(4) L-Xylulose 5-phosphate => L-Ribulose 5-phosphate. L-Ribulose 5-phosphate <=> L-Xylulose 5-phosphate (R03244, EC 5.1.3.22). Catalysed by L-ribulose-5-phosphate 3-epimerase: CYJ17_0002880.
(5) L-Ribulose 5-phosphate <=> D-Xylulose 5-phosphate (R05850, EC 5.1.3.4). Catalysed by L-ribulose-5-phosphate 4-epimerase: CYJ17_0002885.

[Further reactions]
- UDP-glucose => UDP-glucuronate. UDP-glucose + H2O + 2 NAD+ <=> UDP-glucuronate + 2 NADH + 2 H+ (R00286, EC 1.1.1.22). Catalysed by UDPglucose 6-dehydrogenase: CYJ17_0009080.
- D-Glucarate <=> 5-Dehydro-4-deoxy-D-glucarate. D-Glucarate <=> 5-Dehydro-4-deoxy-D-glucarate + H2O (R02752, EC 4.2.1.40). Catalysed by glucarate dehydratase: CYJ17_0002645.
- D-Glucarate <=> 2-Dehydro-3-deoxy-D-glucarate. D-Glucarate <=> 2-Dehydro-3-deoxy-D-glucarate + H2O (R08056, EC 4.2.1.40). Catalysed by glucarate dehydratase: CYJ17_0002645.
- D-Galactarate <=> 5-Dehydro-4-deoxy-D-glucarate. D-Galactarate <=> 5-Dehydro-4-deoxy-D-glucarate + H2O (R05608, EC 4.2.1.42). Catalysed by L-talarate/galactarate dehydratase: CYJ17_0002610.
